orange1.1g020567m.g targets
Citrus sinensis, PlantRegMap

Method: promoter scan with the factor's binding motif, no further support

Genes with the motif in their promoter (599):
orange1.1g003095m.g, orange1.1g017862m.g, orange1.1g009935m.g, orange1.1g016775m.g, orange1.1g041404m.g, orange1.1g027652m.g, orange1.1g025287m.g, orange1.1g028130m.g, orange1.1g004687m.g, orange1.1g011835m.g, orange1.1g030936m.g, orange1.1g036108m.g, orange1.1g006056m.g, orange1.1g032338m.g, orange1.1g011306m.g, orange1.1g025092m.g, orange1.1g002043m.g, orange1.1g011756m.g, orange1.1g019911m.g, orange1.1g036308m.g, orange1.1g009417m.g, orange1.1g036628m.g, orange1.1g007956m.g, orange1.1g044922m.g, orange1.1g006282m.g,
orange1.1g047092m.g, orange1.1g027935m.g, orange1.1g042755m.g, orange1.1g038981m.g, orange1.1g035291m.g, orange1.1g037002m.g, orange1.1g039859m.g, orange1.1g019647m.g, orange1.1g016791m.g, orange1.1g046326m.g, orange1.1g013326m.g, orange1.1g005105m.g, orange1.1g031851m.g, orange1.1g043937m.g, orange1.1g016348m.g, orange1.1g031883m.g, orange1.1g010123m.g, orange1.1g002489m.g, orange1.1g047340m.g, orange1.1g007869m.g, orange1.1g001441m.g, orange1.1g027307m.g, orange1.1g027763m.g, orange1.1g037464m.g, orange1.1g045812m.g,
orange1.1g004218m.g, orange1.1g035700m.g, orange1.1g026721m.g, orange1.1g041703m.g, orange1.1g009785m.g, orange1.1g000884m.g, orange1.1g010455m.g, orange1.1g022503m.g, orange1.1g042973m.g, orange1.1g030701m.g, orange1.1g047508m.g, orange1.1g012593m.g, orange1.1g005099m.g, orange1.1g006771m.g, orange1.1g006808m.g, orange1.1g004084m.g, orange1.1g044593m.g, orange1.1g018218m.g, orange1.1g028060m.g, orange1.1g042616m.g, orange1.1g019479m.g, orange1.1g015428m.g, orange1.1g010116m.g, orange1.1g037100m.g, orange1.1g045255m.g,
orange1.1g010845m.g, orange1.1g023572m.g, orange1.1g046638m.g, orange1.1g017410m.g, orange1.1g008651m.g, orange1.1g013181m.g, orange1.1g024842m.g, orange1.1g007895m.g, orange1.1g019035m.g, orange1.1g040936m.g, orange1.1g005621m.g, orange1.1g031000m.g, orange1.1g026862m.g, orange1.1g011565m.g, orange1.1g046141m.g, orange1.1g008338m.g, orange1.1g037894m.g, orange1.1g045014m.g, orange1.1g001690m.g, orange1.1g037265m.g, orange1.1g001156m.g, orange1.1g042673m.g, orange1.1g021391m.g, orange1.1g004129m.g, orange1.1g031107m.g,
orange1.1g004628m.g, orange1.1g038837m.g, orange1.1g035451m.g, orange1.1g018341m.g, orange1.1g033905m.g, orange1.1g034299m.g, orange1.1g008819m.g, orange1.1g025738m.g, orange1.1g028133m.g, orange1.1g041376m.g, orange1.1g048728m.g, orange1.1g000174m.g, orange1.1g035446m.g, orange1.1g036017m.g, orange1.1g047712m.g, orange1.1g040253m.g, orange1.1g024818m.g, orange1.1g009820m.g, orange1.1g005408m.g, orange1.1g035305m.g, orange1.1g023175m.g, orange1.1g027331m.g, orange1.1g034643m.g, orange1.1g023440m.g, orange1.1g015164m.g,
orange1.1g046592m.g, orange1.1g022238m.g, orange1.1g017399m.g, orange1.1g039237m.g, orange1.1g045469m.g, orange1.1g045080m.g, orange1.1g015871m.g, orange1.1g042400m.g, orange1.1g045685m.g, orange1.1g013250m.g, orange1.1g047379m.g, orange1.1g031370m.g, orange1.1g027521m.g, orange1.1g034807m.g, orange1.1g015421m.g, orange1.1g041760m.g, orange1.1g016574m.g, orange1.1g037584m.g, orange1.1g004041m.g, orange1.1g000507m.g, orange1.1g037312m.g, orange1.1g039017m.g, orange1.1g044679m.g, orange1.1g016422m.g, orange1.1g035597m.g,
orange1.1g018177m.g, orange1.1g021498m.g, orange1.1g029360m.g, orange1.1g043612m.g, orange1.1g026573m.g, orange1.1g008637m.g, orange1.1g021456m.g, orange1.1g000785m.g, orange1.1g048103m.g, orange1.1g010205m.g, orange1.1g043702m.g, orange1.1g037487m.g, orange1.1g012208m.g, orange1.1g037441m.g, orange1.1g040032m.g, orange1.1g015500m.g, orange1.1g031707m.g, orange1.1g028735m.g, orange1.1g029795m.g, orange1.1g020294m.g, orange1.1g034881m.g, orange1.1g040711m.g, orange1.1g011711m.g, orange1.1g019284m.g, orange1.1g005003m.g,
orange1.1g004663m.g, orange1.1g027531m.g, orange1.1g046197m.g, orange1.1g014823m.g, orange1.1g004024m.g, orange1.1g048142m.g, orange1.1g041121m.g, orange1.1g043617m.g, orange1.1g041392m.g, orange1.1g045545m.g, orange1.1g048502m.g, orange1.1g014251m.g, orange1.1g046585m.g, orange1.1g012205m.g, orange1.1g013278m.g, orange1.1g017413m.g, orange1.1g012004m.g, orange1.1g013118m.g, orange1.1g005715m.g, orange1.1g038014m.g, orange1.1g046309m.g, orange1.1g031981m.g, orange1.1g020044m.g, orange1.1g001054m.g, orange1.1g039555m.g,
orange1.1g032228m.g, orange1.1g034768m.g, orange1.1g041075m.g, orange1.1g014979m.g, orange1.1g016800m.g, orange1.1g011173m.g, orange1.1g033750m.g, orange1.1g001595m.g, orange1.1g010783m.g, orange1.1g023527m.g, orange1.1g019293m.g, orange1.1g041028m.g, orange1.1g041285m.g, orange1.1g018121m.g, orange1.1g040338m.g, orange1.1g013166m.g, orange1.1g031973m.g, orange1.1g009786m.g, orange1.1g039522m.g, orange1.1g037017m.g, orange1.1g019321m.g, orange1.1g027515m.g, orange1.1g017346m.g, orange1.1g008096m.g, orange1.1g034361m.g,
orange1.1g023707m.g, orange1.1g025197m.g, orange1.1g023190m.g, orange1.1g030446m.g, orange1.1g024863m.g, orange1.1g025990m.g, orange1.1g011642m.g, orange1.1g038609m.g, orange1.1g016359m.g, orange1.1g006641m.g, orange1.1g006022m.g, orange1.1g044091m.g, orange1.1g025548m.g, orange1.1g016370m.g, orange1.1g013342m.g, orange1.1g032125m.g, orange1.1g027662m.g, orange1.1g031898m.g, orange1.1g019760m.g, orange1.1g043929m.g, orange1.1g033431m.g, orange1.1g046022m.g, orange1.1g008621m.g, orange1.1g028358m.g, orange1.1g013114m.g,
orange1.1g008112m.g, orange1.1g040704m.g, orange1.1g028955m.g, orange1.1g045379m.g, orange1.1g014817m.g, orange1.1g003172m.g, orange1.1g047422m.g, orange1.1g008030m.g, orange1.1g031826m.g, orange1.1g034303m.g, orange1.1g020107m.g, orange1.1g014000m.g, orange1.1g000705m.g, orange1.1g032600m.g, orange1.1g022663m.g, orange1.1g028872m.g, orange1.1g038613m.g, orange1.1g016454m.g, orange1.1g029824m.g, orange1.1g025297m.g, orange1.1g013165m.g, orange1.1g039538m.g, orange1.1g017540m.g, orange1.1g043141m.g, orange1.1g016178m.g,
orange1.1g016587m.g, orange1.1g005862m.g, orange1.1g000379m.g, orange1.1g011777m.g, orange1.1g004120m.g, orange1.1g026696m.g, orange1.1g039216m.g, orange1.1g009040m.g, orange1.1g019125m.g, orange1.1g010727m.g, orange1.1g017854m.g, orange1.1g024577m.g, orange1.1g018356m.g, orange1.1g044799m.g, orange1.1g013717m.g, orange1.1g009271m.g, orange1.1g026015m.g, orange1.1g011551m.g, orange1.1g032258m.g, orange1.1g040220m.g, orange1.1g038801m.g, orange1.1g042911m.g, orange1.1g038353m.g, orange1.1g038005m.g, orange1.1g035667m.g,
orange1.1g005092m.g, orange1.1g005837m.g, orange1.1g025946m.g, orange1.1g011867m.g, orange1.1g015519m.g, orange1.1g046770m.g, orange1.1g006457m.g, orange1.1g031062m.g, orange1.1g043934m.g, orange1.1g001492m.g, orange1.1g039456m.g, orange1.1g002026m.g, orange1.1g002886m.g, orange1.1g047228m.g, orange1.1g047907m.g, orange1.1g039881m.g, orange1.1g029380m.g, orange1.1g037816m.g, orange1.1g035513m.g, orange1.1g013935m.g, orange1.1g015439m.g, orange1.1g039625m.g, orange1.1g018088m.g, orange1.1g022645m.g, orange1.1g013239m.g,
orange1.1g004160m.g, orange1.1g009544m.g, orange1.1g042449m.g, orange1.1g028704m.g, orange1.1g026841m.g, orange1.1g011148m.g, orange1.1g000624m.g, orange1.1g040993m.g, orange1.1g048225m.g, orange1.1g009386m.g, orange1.1g033954m.g, orange1.1g014638m.g, orange1.1g012811m.g, orange1.1g035494m.g, orange1.1g029885m.g, orange1.1g026285m.g, orange1.1g015269m.g, orange1.1g032804m.g, orange1.1g005579m.g, orange1.1g000495m.g, orange1.1g010047m.g, orange1.1g007812m.g, orange1.1g039930m.g, orange1.1g014492m.g, orange1.1g018791m.g,
orange1.1g034457m.g, orange1.1g023783m.g, orange1.1g027999m.g, orange1.1g001559m.g, orange1.1g003473m.g, orange1.1g025097m.g, orange1.1g031759m.g, orange1.1g039400m.g, orange1.1g003663m.g, orange1.1g034081m.g, orange1.1g007598m.g, orange1.1g021077m.g, orange1.1g044004m.g, orange1.1g008048m.g, orange1.1g019829m.g, orange1.1g010586m.g, orange1.1g014118m.g, orange1.1g008946m.g, orange1.1g042177m.g, orange1.1g026823m.g, orange1.1g030902m.g, orange1.1g036934m.g, orange1.1g014829m.g, orange1.1g003241m.g, orange1.1g036976m.g,
orange1.1g010062m.g, orange1.1g015797m.g, orange1.1g040839m.g, orange1.1g024875m.g, orange1.1g006131m.g, orange1.1g033951m.g, orange1.1g005934m.g, orange1.1g046957m.g, orange1.1g041100m.g, orange1.1g015427m.g, orange1.1g021381m.g, orange1.1g037825m.g, orange1.1g038368m.g, orange1.1g040619m.g, orange1.1g047782m.g, orange1.1g030468m.g, orange1.1g015658m.g, orange1.1g012400m.g, orange1.1g004133m.g, orange1.1g041172m.g, orange1.1g006506m.g, orange1.1g018508m.g, orange1.1g009018m.g, orange1.1g035111m.g, orange1.1g020713m.g,
orange1.1g010868m.g, orange1.1g028601m.g, orange1.1g017256m.g, orange1.1g043269m.g, orange1.1g015720m.g, orange1.1g018916m.g, orange1.1g017195m.g, orange1.1g019823m.g, orange1.1g035602m.g, orange1.1g024170m.g, orange1.1g042367m.g, orange1.1g010649m.g, orange1.1g040120m.g, orange1.1g001743m.g, orange1.1g000815m.g, orange1.1g006081m.g, orange1.1g004456m.g, orange1.1g002522m.g, orange1.1g013871m.g, orange1.1g011801m.g, orange1.1g026325m.g, orange1.1g011805m.g, orange1.1g037146m.g, orange1.1g018493m.g, orange1.1g045757m.g,
orange1.1g013535m.g, orange1.1g013076m.g, orange1.1g021272m.g, orange1.1g041132m.g, orange1.1g026615m.g, orange1.1g011707m.g, orange1.1g030692m.g, orange1.1g016526m.g, orange1.1g046676m.g, orange1.1g003518m.g, orange1.1g043586m.g, orange1.1g038447m.g, orange1.1g022816m.g, orange1.1g022834m.g, orange1.1g002824m.g, orange1.1g000497m.g, orange1.1g033220m.g, orange1.1g012625m.g, orange1.1g007892m.g, orange1.1g007197m.g, orange1.1g030766m.g, orange1.1g012750m.g, orange1.1g045501m.g, orange1.1g041011m.g, orange1.1g022048m.g,
orange1.1g004067m.g, orange1.1g011678m.g, orange1.1g001966m.g, orange1.1g028532m.g, orange1.1g028126m.g, orange1.1g047006m.g, orange1.1g016281m.g, orange1.1g032279m.g, orange1.1g029037m.g, orange1.1g007262m.g, orange1.1g013572m.g, orange1.1g017534m.g, orange1.1g020210m.g, orange1.1g026986m.g, orange1.1g027617m.g, orange1.1g035679m.g, orange1.1g041279m.g, orange1.1g018607m.g, orange1.1g019629m.g, orange1.1g044450m.g, orange1.1g004954m.g, orange1.1g038884m.g, orange1.1g003977m.g, orange1.1g047564m.g, orange1.1g004109m.g,
orange1.1g006875m.g, orange1.1g041635m.g, orange1.1g003567m.g, orange1.1g013075m.g, orange1.1g014079m.g, orange1.1g007316m.g, orange1.1g009303m.g, orange1.1g001225m.g, orange1.1g035737m.g, orange1.1g001897m.g, orange1.1g011580m.g, orange1.1g011942m.g, orange1.1g007928m.g, orange1.1g002877m.g, orange1.1g046302m.g, orange1.1g018478m.g, orange1.1g032811m.g, orange1.1g035568m.g, orange1.1g011721m.g, orange1.1g047019m.g, orange1.1g007982m.g, orange1.1g040282m.g, orange1.1g006692m.g, orange1.1g003558m.g, orange1.1g024143m.g,
orange1.1g010179m.g, orange1.1g021866m.g, orange1.1g031292m.g, orange1.1g007321m.g, orange1.1g022530m.g, orange1.1g030868m.g, orange1.1g038087m.g, orange1.1g040112m.g, orange1.1g024243m.g, orange1.1g033010m.g, orange1.1g029171m.g, orange1.1g001649m.g, orange1.1g017523m.g, orange1.1g031463m.g, orange1.1g039524m.g, orange1.1g043161m.g, orange1.1g005735m.g, orange1.1g004919m.g, orange1.1g032350m.g, orange1.1g020225m.g, orange1.1g034976m.g, orange1.1g023503m.g, orange1.1g032100m.g, orange1.1g010092m.g, orange1.1g047734m.g,
orange1.1g013169m.g, orange1.1g038638m.g, orange1.1g011423m.g, orange1.1g009022m.g, orange1.1g034913m.g, orange1.1g028369m.g, orange1.1g039607m.g, orange1.1g039300m.g, orange1.1g039990m.g, orange1.1g033871m.g, orange1.1g044567m.g, orange1.1g001387m.g, orange1.1g042919m.g, orange1.1g039807m.g, orange1.1g030717m.g, orange1.1g011481m.g, orange1.1g013280m.g, orange1.1g016387m.g, orange1.1g045232m.g, orange1.1g017629m.g, orange1.1g000969m.g, orange1.1g036821m.g, orange1.1g005363m.g, orange1.1g047166m.g, orange1.1g045475m.g,
orange1.1g036472m.g, orange1.1g033069m.g, orange1.1g000262m.g, orange1.1g034658m.g, orange1.1g046430m.g, orange1.1g008942m.g, orange1.1g026861m.g, orange1.1g038180m.g, orange1.1g034432m.g, orange1.1g043968m.g, orange1.1g010004m.g, orange1.1g029494m.g, orange1.1g045732m.g, orange1.1g012735m.g, orange1.1g015258m.g, orange1.1g041368m.g, orange1.1g002466m.g, orange1.1g039945m.g, orange1.1g030050m.g, orange1.1g047581m.g, orange1.1g002238m.g, orange1.1g020820m.g, orange1.1g046709m.g, orange1.1g021436m.g, orange1.1g043323m.g,
orange1.1g001449m.g, orange1.1g009516m.g, orange1.1g024675m.g, orange1.1g041782m.g, orange1.1g023188m.g, orange1.1g026871m.g, orange1.1g000329m.g, orange1.1g031895m.g, orange1.1g038477m.g, orange1.1g019747m.g, orange1.1g045760m.g, orange1.1g005657m.g, orange1.1g034746m.g, orange1.1g034187m.g, orange1.1g021241m.g, orange1.1g007621m.g, orange1.1g028671m.g, orange1.1g017895m.g, orange1.1g001177m.g, orange1.1g012170m.g, orange1.1g031575m.g, orange1.1g024067m.g, orange1.1g020473m.g, orange1.1g009373m.g
